Organism: Rattus norvegicus (translated from human by orthology)
Evidence: text mining, prediction, high-throughput screens or automatic expansion of pathway diagrams; not curated as such by hand

Text-mined or predicted regulation:
- Phosphorylation at Thr2314 by Mapk1 [RLIMS-P; PMID 17591920]

Target: Cspg4
Identifier: Q00657
Protein name: Chondroitin sulfate proteoglycan 4